Organism: Pararhizobium antarcticum. Proteins placed by automatic annotation (unreviewed entries).

Sub-pathway: CO(2) and NH(3) from urea (urease route)
Step 1 of 1: urease (EC 3.5.1.5). Genes: ureC (AX760_14880, A0A657LTX3), ureB (AX760_14895, A0A657LV74), ureA (AX760_14905, A0A657LVH3)
  urea + 2 H2O + H(+) = hydrogencarbonate + 2 NH4(+) [RHEA:20557]

Pathway: urea degradation (nitrogen metabolism) in Pararhizobium antarcticum.
